Lipoprotein biosynthesis (N-acyl transfer) in Bradyrhizobium neotropicale

Class: Protein modification. Proteins placed by automatic annotation (unreviewed entries).

Member: apolipoprotein N-acyltransferase (EC 2.3.1.269). Genes: lnt (AXW67_27260, A0A176YNU8)
  N-terminal S-1,2-diacyl-sn-glyceryl-L-cysteinyl-[lipoprotein] + a glycerophospholipid = N-acyl-S-1,2-diacyl-sn-glyceryl-L-cysteinyl-[lipoprotein] + a 2-acyl-sn-glycero-3-phospholipid + H(+) [RHEA:48228]
